Organism: Lampropedia cohaerens. Proteins placed by automatic annotation (unreviewed entries).

Sub-pathway: biotin from 7,8-diaminononanoate
Step 2 of 2: biotin synthase (EC 2.8.1.6). Genes: bioB (AAV94_00495, A0A0U1Q3E3)
  (4R,5S)-dethiobiotin + (sulfur carrier)-SH + 2 reduced [2Fe-2S]-[ferredoxin] + 2 S-adenosyl-L-methionine = (sulfur carrier)-H + biotin + 2 5'-deoxyadenosine + 2 L-methionine + 2 oxidized [2Fe-2S]-[ferredoxin] [RHEA:22060]

Pathway: biotin biosynthesis (cofactor biosynthesis) in Lampropedia cohaerens.
